One subsystem of AGORA2 Candidatus Nitrososphaera gargensis Ga9 2, a genome-scale metabolic model of Candidatus Nitrososphaera gargensis Ga9 2, version 2.01: 16 reactions and 19 genes.

1. 1-Pyrroline-4-hydroxy-2-carboxylate aminohydrolase (decyclizing), EC 3.5.4.22
   1-Pyrroline-4-hydroxy-2-carboxylate + Water + proton <=> 2,5-Dioxopentanoate + Ammonium  (cytosol)
   Genes: g.238840.CDS.3143

2. acetylglutamate kinase, EC 2.7.2.8
   N-acetyl-L-glutamate(2-) + ATP => N-acetyl-L-gamma-glutamyl phosphate(3-) + ADP  (cytosol)
   Genes: g.238840.CDS.2414 or g.238840.CDS.2414

3. acetylornithine transaminase, EC 2.6.1.11
   N(2)-acetyl-L-ornithine + 2-Oxoglutarate <=> 2-acetamido-5-oxopentanoate + L-glutamate  (cytosol)
   Genes: g.238840.CDS.2278

4. agmatinase, EC 3.5.3.11
   agmatinium(2+) + Water => Putrescine + Urea  (cytosol)
   Genes: g.238840.CDS.3366 or g.238840.CDS.2645

5. urease, EC 3.5.1.5
   Water + 2 proton + Urea => Carbon dioxide + 2 Ammonium  (cytosol)
   Genes: (g.238840.CDS.502 and g.238840.CDS.624 and g.238840.CDS.331) or (g.238840.CDS.380 and g.238840.CDS.33 and g.238840.CDS.152 and g.238840.CDS.395)

6. amidase, EC 3.5.1.4
   4-Guanidinobutanamide + Water => 4-Guanidinobutanoate + Ammonium  (cytosol)
   Genes: g.238840.CDS.72

7. amidase, EC 3.5.1.4
   Water + 2-Phenylacetamide => Ammonium + phenylacetate  (cytosol)
   Genes: g.238840.CDS.72

8. amidase, EC 3.5.1.4
   Acetamide + Water => Acetate + Ammonium  (cytosol)
   Genes: g.238840.CDS.72

9. amidase, EC 3.5.1.4
   Acrylamide + Water => acrylate + Ammonium  (cytosol)
   Genes: g.238840.CDS.72

10. L-Erythro-4-Hydroxyglutamate:2-Oxoglutarate Aminotransferase, EC 2.6.1.1
   2-Oxoglutarate + erythro-4-hydroxy-L-glutamate(1-) => 4-hydroxy-2-oxoglutarate(2-) + L-glutamate  (cytosol)
   Genes: g.238840.CDS.2801 or g.238840.CDS.1604

11. gamma-glutamyl-gamma aminobutyric acid dehydrogenase, EC 1.2.1.-
   gamma-glutamyl-gamma-butyraldehyde + Water + Nicotinamide adenine dinucleotide phosphate <=> gamma-glutamyl-gamma aminobutyric acid + 2 proton + Nicotinamide adenine dinucleotide phosphate - reduced  (cytosol)
   Genes: g.238840.CDS.65

12. Gamma-glutamyl-gamma aminobutyric acid dehydrogenase, NAD, EC 1.2.1.-
   gamma-glutamyl-gamma-butyraldehyde + Water + Nicotinamide adenine dinucleotide <=> gamma-glutamyl-gamma aminobutyric acid + 2 proton + Nicotinamide adenine dinucleotide - reduced  (cytosol)
   Genes: g.238840.CDS.65

13. 5-Methylthioadenosine Phosphorylase, EC 2.4.2.28
   5-Methylthioadenosine + hydrogenphosphate => 5-Methylthio-5-deoxy-D-ribose 1-phosphate + Adenine  (cytosol)
   Genes: g.238840.CDS.3543

14. 5-Methylthioribose-1-Phosphate Isomerase, EC 5.3.1.23
   5-Methylthio-5-deoxy-D-ribose 1-phosphate <=> 5-Methylthio-5-deoxy-D-ribulose 1-phosphate  (cytosol)
   Genes: g.238840.CDS.2206

15. Proline Dehydrogenase, EC 1.5.-.-, 1.5.99.8
   Flavin adenine dinucleotide oxidized + L-proline => 1-Pyrroline-5-carboxylate + Flavin adenine dinucleotide reduced + proton  (cytosol)
   Genes: g.238840.CDS.3550

16. Proline dehydrogenase (trans-4-Hydroxy-L-proline), EC 1.5.99.8
   trans-4-hydroxy-L-proline + Flavin adenine dinucleotide oxidized <=> L-1-Pyrroline-3-hydroxy-5-carboxylate + Flavin adenine dinucleotide reduced + proton  (cytosol)
   Genes: g.238840.CDS.3550

Genes: g.238840.CDS.3143, g.238840.CDS.2414, g.238840.CDS.2278, g.238840.CDS.3366, g.238840.CDS.2645, g.238840.CDS.72, g.238840.CDS.2801, g.238840.CDS.1604, g.238840.CDS.65, g.238840.CDS.3543, g.238840.CDS.2206, g.238840.CDS.3550, g.238840.CDS.502, g.238840.CDS.624, g.238840.CDS.331, g.238840.CDS.380, g.238840.CDS.33, g.238840.CDS.152, g.238840.CDS.395

Subsystem: Arginine and proline metabolism